Gut microbiome atlas model msp_0297: genome-scale metabolic model of Anaerotruncus sp. AT3 (metagenomic species pangenome msp_0297)
An automatically built model of a metagenomic species pangenome from the Human Gut Microbiome Atlas. It has no gene rules.

The model has 1390 reactions, 1367 metabolites and 0 genes. Metabolites by compartment: cytosol 1216, boundary 150, extracellularC 1.
The model file names no subsystems; reactions are grouped by the subsystem or pathway that their identifiers have in BiGG, VMH, KEGG or MetaCyc, so a group may be only a fragment of its pathway.

Subsystems (reactions, genes):
- Reactions with no subsystem: 336, 0
- Transport: 161, 0
- Exchange and demand reactions: 140, 0
- Purine metabolism: 65, 0
- Pyrimidine metabolism: 49, 0
- Cysteine and methionine metabolism: 29, 0
- Glycolysis / Gluconeogenesis: 24, 0
- Porphyrin and chlorophyll metabolism: 23, 0
- Fatty acid biosynthesis: 23, 0
- Arginine and proline metabolism: 19, 0
- Lysine biosynthesis: 19, 0
- Aminoacyl-tRNA biosynthesis: 18, 0
- Glycine, serine and threonine metabolism: 17, 0
- Pentose phosphate pathway: 17, 0
- Nicotinate and nicotinamide metabolism: 15, 0
- Fructose and mannose metabolism: 15, 0
- Terpenoid backbone biosynthesis: 15, 0
- Starch and sucrose metabolism: 14, 0
- Alanine, aspartate and glutamate metabolism: 14, 0
- Pyruvate metabolism: 14, 0
- Propanoate metabolism: 14, 0
- Amino sugar and nucleotide sugar metabolism: 12, 0
- Butanoate metabolism: 12, 0
- Pentose and glucuronate interconversions: 11, 0
- Glycerophospholipid metabolism: 11, 0
- Peptidoglycan biosynthesis: 11, 0
- Galactose metabolism: 10, 0
- Thiamine metabolism: 10, 0
- Phenylalanine, tyrosine and tryptophan biosynthesis: 10, 0
- Ubiquinone and other terpenoid-quinone biosynthesis: 10, 0
- Glycerolipid metabolism: 10, 0
- Drug metabolism - other enzymes: 10, 0
- Phenylalanine metabolism: 9, 0
- One carbon pool by folate: 9, 0
- Histidine metabolism: 9, 0
- Pantothenate and CoA biosynthesis: 8, 0
- Tryptophan metabolism: 8, 0
- Valine, leucine and isoleucine biosynthesis: 8, 0
- Glyoxylate and dicarboxylate metabolism: 7, 0
- Methane metabolism: 7, 0
- Benzoate degradation: 6, 0
- Vitamin B6 metabolism: 6, 0
- Fatty Acid Degradation: 6, 0
- Citrate cycle (TCA cycle): 6, 0
- Cyanoamino acid metabolism: 6, 0
- Glutathione metabolism: 5, 0
- Folate biosynthesis: 5, 0
- Selenocompound metabolism: 5, 0
- Riboflavin metabolism: 4, 0
- Taurine and hypotaurine metabolism: 4, 0
- Sulfur metabolism: 4, 0
- Valine, leucine and isoleucine degradation: 4, 0
- L-idonate degradation: 4, 0
- Lysine degradation: 4, 0
- Primary bile acid biosynthesis: 4, 0
- Aminobenzoate degradation: 4, 0
- Nitrogen metabolism: 3, 0
- D-Glutamine and D-glutamate metabolism: 3, 0
- Streptomycin biosynthesis: 3, 0
- Synthesis and degradation of ketone bodies: 3, 0
- Biotin metabolism: 3, 0
- Inositol phosphate metabolism: 3, 0
- Styrene degradation: 3, 0
- Ascorbate and aldarate metabolism: 3, 0
- Biosynthesis of vancomycin group antibiotics: 3, 0
- alpha-Linolenic acid metabolism: 3, 0
- Nitrotoluene degradation: 3, 0
- D-Alanine metabolism: 2, 0
- Carbon fixation in photosynthetic organisms: 2, 0
- Polycyclic aromatic hydrocarbon degradation: 2, 0
- Tyrosine metabolism: 2, 0
- Sphingolipid metabolism: 2, 0
- Lipopolysaccharide biosynthesis: 2, 0
- Biosynthesis of ansamycins: 2, 0
- Naphthalene degradation: 2, 0
- tetrahydropteridine recycling: 2, 0
- Lipoic acid metabolism: 2, 0
- Chloroalkane and chloroalkene degradation: 2, 0
- (aminomethyl)phosphonate degradation: 1, 0
- pyruvate fermentation to acetate and lactate I: 1, 0
- superoxide radicals degradation: 1, 0
- glucose and glucose-1-phosphate degradation: 1, 0
- S-methyl-5-thio-alpha-D-ribose 1-phosphate degradation II: 1, 0
- pentose phosphate pathway (oxidative branch) I: 1, 0
- sorbitol biosynthesis II: 1, 0
- beta-alanine biosynthesis II: 1, 0
- glycerol degradation V: 1, 0
- Fatty acid elongation: 1, 0
- D-arabinose degradation II: 1, 0
- sedoheptulose bisphosphate bypass: 1, 0
- L-lysine biosynthesis I: 1, 0
- phenylmercury acetate degradation: 1, 0
- Tropane, piperidine and pyridine alkaloid biosynthesis: 1, 0
- superpathway of pentose and pentitol degradation: 1, 0
- D-Arginine and D-ornithine metabolism: 1, 0
- Phenylpropanoid biosynthesis: 1, 0
- Caprolactam degradation: 1, 0
- acetyl-CoA fermentation to butanoate II: 1, 0
- Bisphenol degradation: 1, 0
- glycine betaine biosynthesis IV (from glycine): 1, 0
- oxalate degradation II: 1, 0
- Ether lipid metabolism: 1, 0
- Glycosphingolipid biosynthesis - ganglio series: 1, 0
- UREA CYCLE: 1, 0
- vancomycin resistance I: 1, 0
- Biosynthesis of unsaturated fatty acids: 1, 0
- superpathway of cytosolic glycolysis (plants), pyruvate dehydrogenase and TCA cycle: 1, 0
- superpathway of fatty acid biosynthesis II (plant): 1, 0
- superpathway of phospholipid biosynthesis I (bacteria): 1, 0
- fructoselysine and psicoselysine degradation: 1, 0
- Phosphonate and phosphinate metabolism: 1, 0
- ATP biosynthesis: 1, 0
- L-leucine degradation I: 1, 0

Biomass reaction Biomass_Bacteria: 54.613 H2O + 59.98 ATP + 0.001787 NAD + 4.5e-05 NADH + 0.000335 NADPH + 0.000112 NADP + 0.000168 CoA + 0.01128 NH3 + 0.000223 FAD + 0.000223 Pyridoxal phosphate + 0.000223 S-Adenosyl-L-methionine + 0.000279 Acetyl-CoA + 0.2557 L-Glutamate + 0.000223 Heme + 0.003008 Mn2+ + 0.5953 Glycine + 0.003008 Zn2+ + 0.4991 L-Alanine + 0.2091 GTP + 0.3334 L-Lysine + 0.2342 L-Aspartate + 0.000223 GSH + 0.00376 Sulfate + 0.2874 L-Arginine + 0.1298 CTP + 0.2557 L-Glutamine + 0.2097 L-Serine + 0.000223 TPP + 0.003008 Cu2+ + 0.1493 L-Methionine + 0.1401 UTP + 0.004512 Ca2+ + 0.05523 L-Tryptophan + 0.18 L-Phenylalanine + 0.134 L-Tyrosine + 3.1e-05 Malonyl-CoA + 9.8e-05 Succinyl-CoA + 0.08899 L-Cysteine + 0.000223 Tetrahydrofolate + 0.004512 Cl- + 0.4378 L-Leucine + 0.02481 dATP + 0.03327 Putrescine + 0.0921 L-Histidine + 0.000223 5-10-Methylenetetrahydrofolate + 0.2148 L-Proline + 0.2342 L-Asparagine + 0.003008 Co2+ + 0.4119 L-Valine + 0.2465 L-Threonine + 0.000223 10-Formyltetrahydrofolate + 0.000223 Chorismate + 0.000223 Riboflavin + 0.02561 dGTP + 0.007519 Mg + 0.006744 Spermidine + 0.2823 L-Isoleucine + 0.000223 5-Methyltetrahydrofolate + 0.02561 dCTP + 0.02481 TTP + 0.000223 Siroheme + 5.5e-05 Bactoprenyl diphosphate + 0.006767 Fe2+ + 0.006767 fe3 + 0.001345 two linked disacharide tripeptide murein units (uncrosslinked, middle of chain) + 0.000605 two disacharide linked murein units, tripeptide crosslinked tetrapeptide (A2pm->D-ala) (middle of chain) + 0.005381 two linked disacharide tetrapeptide murein units (uncrosslinked, middle of chain) + 0.005448 two disacharide linked murein units, tetrapeptide corsslinked tetrapeptide (A2pm->D-ala) (middle of chain) + 0.000673 three disacharide linked murein units (tetrapeptide crosslinked tetrapeptide (A2pm->D-ala) & tetrapeptide corsslinked tetrapeptide (A2pm->D-ala)) (middle of chain) => 59.81 ADP + 58.8062 Phosphate + 0.7498 PPi + 59.81 H+ + Biomass